A KEGG organism pathway
Organism: Ursus americanus (American black bear) (Eukaryotes > Animals > Mammals > Carnivora)
Projected from a reference pathway through KEGG orthologs, so not all of it need apply to this organism.

## Interactions and regulation (reference wiring, genes placed by orthology)
- Tetrahydrobiopterin is linked to NOS3 (relation type not given).
- NOS3 activates Nitric oxide.
- Heparan sulfate/Chondroitin sulfate/Hyaluronate binds GPC1/SDC1/SDC4.
- GPC1/SDC1/SDC4 indirectly activates the complex of NOS3 + CAV1/CAV2/CAV3 + CALM3 group (CALM3, CALM2, CALML6, CALM1, CALML4, CALML3, 123802291 [CALM]) + HSP90AA1/HSP90AB1/HSP90B1.
- Calcium cation indirectly activates NOS3.
- KEAP1 dissociates from NFE2L2.
- NFE2L2 induces expression of HMOX1, MGST1 group (MGST1, MGST2, GSTM3, GSTA4, GSTO1, MGST3, GSTP1, 123795096 [GST], 123795097 [GST], 123795098 [GST], 123795099 [GST], 123795542 [GST], 123795557 [GST], 123795558 [GST], 123795620 [GST], 123795622 [GST], 123795623 [GST], 123795624 [GST], 123795625 [GST], 123795938 [GST], 123778513 [GSTP], 123791569 [GSTP]), NQO1, SQSTM1, TXN2/TXN/123787680 [TXN], NOS3, NPPC, ASS1, THBD and PLAT.
- PECAM1 indirectly activates PIK3CD group (PIK3CD, PIK3CA, PIK3CB, PIK3R2, PIK3R3, PIK3R1).
- PIK3CD group indirectly activates AKT2/AKT3/AKT1 and ITGA2B/ITGAV/ITGB3.
- AKT2/AKT3/AKT1 activates NOS3 by phosphorylation.
- ITGA2B/ITGAV/ITGB3 activates SRC.
- SRC activates PTK2 by phosphorylation.
- PTK2 indirectly activates AKT2/AKT3/AKT1.
- PTK2 activates ARHGEF2.
- ARHGEF2 activates RHOA.
- RHOA activates ACTG1/ACTB.
- The complex of CDH5 + KDR + CTNNB1 indirectly activates PRKAA1/PRKAA2 and PIK3CD group.
- MAP2K5 activates MAPK7 by phosphorylation.
- MAPK7 activates NFE2L2 by phosphorylation.
- MEF2A/MEF2C induces expression of KLF2.
- KLF2 induces expression of HMOX1, MGST1 group, NQO1, SQSTM1, TXN2/TXN/123787680 [TXN], NOS3, NPPC, ASS1, THBD and PLAT.
- KLF2 binds NFKB1/RELA.
- NFKB1/RELA induces expression of MMP2/MMP9, LOC123781427/LOC123781454/LOC123781455, LOC123777113, VCAM1, ICAM1, SELE, TNF, IL1A/IL1B, IFNG, PDGFA/PDGFB, EDN1 and VEGFA.
- NFE2L2 indirectly activates DUSP1.
- DUSP1 inhibits MAPK10/MAPK9/MAPK8 and MAPK13 group (MAPK13, MAPK14, MAPK12, MAPK11) by phosphorylation.
- MAPK13 group activates FOS/JUN by phosphorylation.
- FOS/JUN induces expression of MMP2/MMP9, LOC123781427/LOC123781454/LOC123781455, LOC123777113, VCAM1, ICAM1, SELE, TNF, IL1A/IL1B, IFNG, PDGFA/PDGFB, EDN1 and VEGFA.
- MAPK10/MAPK9/MAPK8 activates FOS/JUN by phosphorylation.
- The complex of CDH5 + PECAM1 + KDR indirectly activates ITGAV/ITGB3.
- ITGAV/ITGB3 indirectly activates NFKB1/RELA.
- TNFRSF1A indirectly activates MAP3K7 and MAP3K5.
- MAP3K7 activates IKBKG/CHUK/IKBKB by phosphorylation.
- IKBKG/CHUK/IKBKB indirectly activates NFKB1/RELA.
- MAP3K5 activates MAP2K4/MAP2K7 and MAP2K4/MAP2K6 by phosphorylation.
- MAP2K4/MAP2K6 activates MAPK13 group by phosphorylation.
- MAP2K4/MAP2K7 activates MAPK10/MAPK9/MAPK8 by phosphorylation.
- IL1R1/IL1R2 indirectly activates MAP3K7 and MAP3K5.
- TP53 binds SUMO3/SUMO1.
- BMP4 activates BMPR2 group (BMPR2, ACVR2A, ACVR2B, ACVR1, BMPR1A, BMPR1B).
- BMPR2 group indirectly activates the complex of NOX1 + CYBA + NCF1 + NCF2 + RAC1/RAC2/RAC3.
- The complex of NOX1 + CYBA + NCF1 + NCF2 + RAC1/RAC2/RAC3 indirectly activates Superoxide.
- Peroxynitrite indirectly activates PRKCZ.
- PRKCZ inhibits MAPK7 by phosphorylation.
- PRKCZ binds PIAS4.
- The complex of PIAS4 + PRKCZ activates the complex of TP53 + SUMO3/SUMO1.
- TP53 indirectly inhibits BCL2.

## Genes
- NQO1 (123791110): NAD(P)H dehydrogenase [quinone] 1 [K00355; EC 1.6.5.2]
- HMOX1 (123780691): heme oxygenase 1 isoform X1 [K00510; EC 1.14.14.18]
- MGST1 (123781726): microsomal glutathione S-transferase 1 [K00799; EC 2.5.1.18]
- MGST2 (123793269): microsomal glutathione S-transferase 2 [K00799; EC 2.5.1.18]
- GSTM3 (123794950): glutathione S-transferase Mu 3 [K00799; EC 2.5.1.18]
- 123795096: glutathione S-transferase Mu 1-like [K00799; EC 2.5.1.18]
- 123795097: glutathione S-transferase Mu 1-like [K00799; EC 2.5.1.18]
- 123795098: glutathione S-transferase Mu 1 [K00799; EC 2.5.1.18]
- 123795099: glutathione S-transferase Mu 1-like [K00799; EC 2.5.1.18]
- 123795542: glutathione S-transferase A3-like [K00799; EC 2.5.1.18]
- 123795557: glutathione S-transferase A4-like [K00799; EC 2.5.1.18]
- 123795558: glutathione S-transferase A1-like [K00799; EC 2.5.1.18]
- GSTA4 (123795565): glutathione S-transferase A4 [K00799; EC 2.5.1.18]
- 123795620: glutathione S-transferase theta-3-like isoform X1 [K00799; EC 2.5.1.18]
- 123795622: glutathione S-transferase theta-1 [K00799; EC 2.5.1.18]
- 123795623: glutathione S-transferase theta-1-like [K00799; EC 2.5.1.18]
- 123795624: glutathione S-transferase theta-4-like [K00799; EC 2.5.1.18]
- 123795625: glutathione S-transferase theta-2B-like isoform X1 [K00799; EC 2.5.1.18]
- GSTO1 (123795936): glutathione S-transferase omega-1 [K00799; EC 2.5.1.18]
- 123795938: glutathione S-transferase omega-2 [K00799; EC 2.5.1.18]
- MGST3 (123800140): microsomal glutathione S-transferase 3 [K00799; EC 2.5.1.18]
- PIK3CD (123779078): phosphatidylinositol 4,5-bisphosphate 3-kinase catalytic subunit delta isoform isoform X1 [K00922; EC 2.7.1.153]
- PIK3CA (123786407): phosphatidylinositol 4,5-bisphosphate 3-kinase catalytic subunit alpha isoform [K00922; EC 2.7.1.153]
- PIK3CB (123788422): phosphatidylinositol 4,5-bisphosphate 3-kinase catalytic subunit beta isoform isoform X1 [K00922; EC 2.7.1.153]
- PLAT (123780311): tissue-type plasminogen activator [K01343; EC 3.4.21.68]
- LOC123781427 (123781427): procathepsin L [K01365; EC 3.4.22.15]
- LOC123781454 (123781454): procathepsin L-like [K01365; EC 3.4.22.15]
- LOC123781455 (123781455): procathepsin L-like [K01365; EC 3.4.22.15]
- MMP2 (123798414): 72 kDa type IV collagenase [K01398; EC 3.4.24.24]
- MMP9 (123797065): matrix metalloproteinase-9 [K01403; EC 3.4.24.35]
- ASS1 (123775610): argininosuccinate synthase [K01940; EC 6.3.4.5]
- CTNNB1 (123792803): catenin beta-1 [K02105]
- BCL2 (123787450): apoptosis regulator Bcl-2 isoform X1 [K02161]
- CALM3 (123778741): calmodulin-3 [K02183]
- CALM2 (123785908): calmodulin-2 [K02183]
- CALML6 (123796079): calmodulin-like protein 6 [K02183]
- CALM1 (123798898): calmodulin-1 [K02183]
- CALML4 (123800842): calmodulin-like protein 4 isoform X1 [K02183]
- 123802291: calmodulin-like [K02183]
- CALML3 (123802321): calmodulin-like protein 3 [K02183]
- NFKB1 (123788912): nuclear factor NF-kappa-B p105 subunit isoform X1 [K02580]
- PIK3R2 (123779926): phosphatidylinositol 3-kinase regulatory subunit beta [K02649]
- PIK3R3 (123793748): phosphatidylinositol 3-kinase regulatory subunit gamma isoform X1 [K02649]
- PIK3R1 (123800228): phosphatidylinositol 3-kinase regulatory subunit alpha isoform X1 [K02649]
- TNF (123791076): tumor necrosis factor [K03156]
- TNFRSF1A (123781572): tumor necrosis factor receptor superfamily member 1A [K03158]
- TXN2 (123780632): thioredoxin, mitochondrial [K03671]
- 123787680: thioredoxin [K03671]
- TXN (123803385): thioredoxin [K03671]
- THBD (123779060): thrombomodulin [K03907]
- HSP90AA1 (123778170): heat shock protein HSP 90-alpha [K04079]
- HSP90AB1 (123795038): heat shock protein HSP 90-beta [K04079]
- PDGFA (123802515): platelet-derived growth factor subunit A isoform X1 [K04359]
- FOS (123798968): proto-oncogene c-Fos [K04379]
- IL1A (123799742): interleukin-1 alpha [K04383]
- IL1R1 (123775960): interleukin-1 receptor type 1 isoform X1 [K04386]
- IL1R2 (123776050): interleukin-1 receptor type 2 isoform X1 [K04387]
- RAC1 (123802589): ras-related C3 botulinum toxin substrate 1 [K04392]
- MAP3K5 (123803353): mitogen-activated protein kinase kinase kinase 5 isoform X1 [K04426; EC 2.7.11.25]
- MAP3K7 (123798551): mitogen-activated protein kinase kinase kinase 7 isoform X1 [K04427; EC 2.7.11.25]
- MAP2K4 (123792071): dual specificity mitogen-activated protein kinase kinase 4 isoform X1 [K04430; EC 2.7.12.2]
- MAP2K7 (123777544): dual specificity mitogen-activated protein kinase kinase 7 isoform X1 [K04431; EC 2.7.12.2]
- MAP2K6 (123803240): dual specificity mitogen-activated protein kinase kinase 6 isoform X1 [K04433; EC 2.7.12.2]
- MAPK10 (123788054): mitogen-activated protein kinase 10 isoform X1 [K04440; EC 2.7.11.24]
- MAPK9 (123790496): mitogen-activated protein kinase 9 isoform X1 [K04440; EC 2.7.11.24]
- MAPK8 (123800287): mitogen-activated protein kinase 8 isoform X1 [K04440; EC 2.7.11.24]
- MAPK13 (123776209): mitogen-activated protein kinase 13 [K04441; EC 2.7.11.24]
- MAPK14 (123776212): mitogen-activated protein kinase 14 isoform X1 [K04441; EC 2.7.11.24]
- MAPK12 (123803776): mitogen-activated protein kinase 12 [K04441; EC 2.7.11.24]
- MAPK11 (123803793): mitogen-activated protein kinase 11 [K04441; EC 2.7.11.24]
- JUN (123795376): transcription factor AP-1 [K04448]
- TP53 (123792132): cellular tumor antigen p53 [K04451]
- MEF2C (123791493): myocyte-specific enhancer factor 2C isoform X1 [K04454]
- AKT2 (123784096): RAC-beta serine/threonine-protein kinase isoform X1 [K04456; EC 2.7.11.1]
- AKT3 (123791373): RAC-gamma serine/threonine-protein kinase isoform X1 [K04456; EC 2.7.11.1]
- AKT1 (123793473): RAC-alpha serine/threonine-protein kinase isoform X1 [K04456; EC 2.7.11.1]
- MAP2K5 (123800880): dual specificity mitogen-activated protein kinase kinase 5 isoform X1 [K04463; EC 2.7.12.2]
- MAPK7 (123779755): LOW QUALITY PROTEIN: mitogen-activated protein kinase 7 [K04464; EC 2.7.11.24]
- CHUK (123795860): LOW QUALITY PROTEIN: inhibitor of nuclear factor kappa-B kinase subunit alpha [K04467; EC 2.7.11.10]
- RHOA (123780073): transforming protein RhoA [K04513]
- IL1B (123799741): interleukin-1 beta [K04519]
- BMP4 (123800688): bone morphogenetic protein 4 isoform X1 [K04662]
- ACVR2A (123782213): activin receptor type-2A [K04670; EC 2.7.11.30]
- BMPR2 (123798214): bone morphogenetic protein receptor type-2 [K04671; EC 2.7.11.30]
- BMPR1A (123782985): bone morphogenetic protein receptor type-1A [K04673; EC 2.7.11.30]
- ACVR1 (123781814): activin receptor type-1 [K04675; EC 2.7.11.30]
- IFNG (123787294): interferon gamma [K04687]
- RELA (123778302): transcription factor p65 [K04735]
- TRPV4 (123788209): transient receptor potential cation channel subfamily V member 4 isoform X1 [K04973]
- KDR (123803979): vascular endothelial growth factor receptor 2 isoform X1 [K05098; EC 2.7.10.1]
- VEGFA (123796996): vascular endothelial growth factor A [K05448]
- NFE2L2 (123798077): nuclear factor erythroid 2-related factor 2 isoform X1 [K05638]
- ACTG1 (123777926): actin, cytoplasmic 2 [K05692]
- ACTB (123802532): actin, cytoplasmic 1 [K05692]
- SRC (123796968): proto-oncogene tyrosine-protein kinase Src [K05704; EC 2.7.10.2]
- PTK2 (123779697): focal adhesion kinase 1 isoform X1 [K05725; EC 2.7.10.2]
- SDC1 (123802614): syndecan-1 [K06257]
- CAV1 (123789035): caveolin-1 isoform X1 [K06278]
- PECAM1 (123802904): platelet/endothelial cell adhesion molecule [K06471]
- ITGA2B (123803148): integrin alpha-IIb [K06476]
- ITGAV (123798116): integrin alpha-V isoform X1 [K06487]
- ICAM1 (123777616): intercellular adhesion molecule 1 [K06490]
- ITGB3 (123803040): integrin beta-3 [K06493]
- SELE (123792517): E-selectin [K06494]
- VCAM1 (123795153): vascular cell adhesion protein 1 [K06527]
- CDH5 (123803457): cadherin-5 [K06533]
- PRKAA1 (123785508): 5'-AMP-activated protein kinase catalytic subunit alpha-1 isoform X1 [K07198; EC 2.7.11.31]
- PRKAA2 (123795384): 5'-AMP-activated protein kinase catalytic subunit alpha-2 isoform X1 [K07198; EC 2.7.11.31]
- IKBKB (123780295): inhibitor of nuclear factor kappa-B kinase subunit beta isoform X1 [K07209; EC 2.7.11.10]
- IKBKG (123791737): NF-kappa-B essential modulator-like [K07210]
- RAC2 (123780787): ras-related C3 botulinum toxin substrate 2 isoform X1 [K07860]
- RAC3 (123777961): ras-related C3 botulinum toxin substrate 3 isoform X1 [K07861]
- NOX1 (123796195): NADPH oxidase 1 [K08008]
- CYBA (123776589): LOW QUALITY PROTEIN: cytochrome b-245 light chain [K08009]
- NCF2 (123801424): neutrophil cytosol factor 2 [K08010]
- NCF1 (123784723): neutrophil cytosol factor 1 [K08011]
- GPC1 (123790005): glypican 1 [K08107]
- MEF2A (123790791): myocyte-specific enhancer factor 2A isoform X1 [K09260]
- HSP90B1 (123780490): endoplasmin [K09487]
- KEAP1 (123777573): kelch-like ECH-associated protein 1 [K10456]
- SUMO3 (123779138): small ubiquitin-related modifier 3 [K12160]
- SUMO1 (123798212): small ubiquitin-related modifier 1 [K12160]
- NPPC (123790123): C-type natriuretic peptide [K12336]
- ARHGEF2 (123783387): rho guanine nucleotide exchange factor 2 isoform X1 [K12791]
- CAV2 (123789036): caveolin-2 [K12958]
- CAV3 (123799238): caveolin-3 [K12959]
- NOS3 (123788781): nitric oxide synthase, endothelial isoform X1 [K13242; EC 1.14.13.39]
- BMPR1B (123788609): bone morphogenetic protein receptor type-1B isoform X1 [K13578; EC 2.7.11.30]
- ACVR2B (123792830): activin receptor type-2B isoform X1 [K13596; EC 2.7.11.30]
- SQSTM1 (123790491): sequestosome-1 [K14381]
- LOC123777113 (123777113): C-C motif chemokine 2 [K14624]
- PIAS4 (123796821): E3 SUMO-protein ligase PIAS4 [K16065; EC 2.3.2.27]
- SDC4 (123797030): syndecan 4 [K16338]
- EDN1 (123801589): endothelin-1 [K16366]
- PDGFB (123780665): platelet-derived growth factor subunit B isoform X1 [K17386]
- KLF2 (123780011): krueppel-like factor 2 [K17845]
- PRKCZ (123796122): protein kinase C zeta type [K18952; EC 2.7.11.13]
- DUSP1 (123788597): dual specificity protein phosphatase 1 [K21278; EC 3.1.3.16, 3.1.3.48]
- GSTP1 (123778509): glutathione S-transferase P-like [K23790; EC 2.5.1.18]
- 123778513: glutathione S-transferase P isoform X1 [K23790; EC 2.5.1.18]
- 123791569: LOW QUALITY PROTEIN: glutathione S-transferase P-like [K23790; EC 2.5.1.18]

This pathway is Fluid shear stress and atherosclerosis - Ursus americanus (American black bear).
KEGG pathway uar05418
Class: Human Diseases > Cardiovascular disease

Shear stress represents the frictional force that the flow of blood exerts at the endothelial surface of the vessel wall and plays a central role in vascular biology and contributes to the progress of atherosclerosis. Sustained laminar flow with high shear stress upregulates expressions of endothelial cell (EC) genes and proteins that are protective against atherosclerosis. The key shear stress-induced transcription factors that govern the expression of these genes are Kruppel-like factor 2 (KLF2) and nuclear factor erythroid 2-like 2 (Nrf2). On the other hand, disturbed flow with associated reciprocating, low shear stress generally upregulates the EC genes and proteins that promote oxidative and inflammatory states in the artery wall, resulting in atherogenesis. Important transcriptional events that reflect this condition of ECs in disturbed flow include the activation of activator protein 1 (AP-1) and nuclear factor kappaB (NF-kappaB).
